AGORA2 Veillonella atypica ACS 134 V Col7a: Vitamin B6 metabolism
Organism: Veillonella atypica ACS 134 V Col7a
8 reactions and 11 genes.

- H2O + O-Phospho-4-hydroxy-L-threonine => 4-Hydroxy-L-threonine + phosphate in the cytosol. 4-Hydroxy-L-threonine synthase (EC 4.2.3.1), encoded by WP_005380643.1 or HMPREF9684_RS05005. MetaNetX MNXR239.
- D-Erythrose 4-phosphate + H2O + NAD+ <=> 4-Phospho-D-erythronate + 2 H+ + NADH in the cytosol. Erythrose 4-phosphate dehydrogenase (EC 1.2.1.72), encoded by 866778.4.65.peg. MetaNetX MNXR1822.
- 4-Phospho-D-erythronate + NAD+ <=> H+ + NADH + 2-Oxo-3-hydroxy-4-phosphobutanoate in the cytosol. Erythronate 4-phosphate (4per) dehydrogenase (EC 1.1.1.290), encoded by 866778.4.1559_4.peg or 866778.4.973_4.peg. MetaNetX MNXR4160.
- Glyceraldehyde 3-phosphate + L-glutamine + D-ribulose 5-phosphate(2-) => L-glutamate + 3 H2O + H+ + phosphate + Pyridoxal 5-phosphate in the cytosol. Pyridoxine biosynthesis glutamine amidotransferase (EC 2.4.2.-), no gene assigned. MetaNetX MNXR79873.
- ATP + Pyridoxamine => ADP + H+ + Pyridoxamine 5-phosphate in the cytosol. Pyridoxamine Kinase (EC 2.7.1.35), encoded by (WP_005379797.1 or HMPREF9684_RS02485) or (HMPREF9684_RS02260 or WP_005378865.1). Rhea 25107; KEGG R02493; MetaNetX MNXR103357.
- H2O + O2 + Pyridoxal => 4-pyridoxate + Hydrogen peroxide in the cytosol. Pyridoxal Dehydrogenase (EC 1.2.3.8), encoded by WP_005379528.1. MetaNetX MNXR103360.
- ATP + Pyridoxal => ADP + H+ + Pyridoxal 5-phosphate in the cytosol. Pyridoxal Kinase (EC 2.7.1.35), encoded by 866778.4.489_11.peg. Rhea 10227; KEGG R00174; MetaNetX MNXR103361.
- ATP + Pyridoxine => ADP + H+ + Pyridoxine 5-phosphate in the cytosol. Pyridoxine Kinase (EC 2.7.1.35), encoded by (WP_005379797.1 or HMPREF9684_RS02485) or (HMPREF9684_RS02260 or WP_005378865.1). Rhea 25111; KEGG R01909; MetaNetX MNXR103362.